OGLUM03G15970 targets
Oryza glumaepatula, PlantRegMap

Method: promoter scan with the factor's binding motif, no further support

Genes with the motif in their promoter (585):
EPlOGLuG00000000227, EPlOGLuG00000000265, EPlOGLuG00000000348, EPlOGLuG00000000385, EPlOGLuG00000000420, EPlOGLuG00000000470, EPlOGLuG00000000560, EPlOGLuG00000000758, EPlOGLuG00000000777, EPlOGLuG00000000779, EPlOGLuG00000000849, EPlOGLuG00000000903, EPlOGLuG00000001046, EPlOGLuG00000001199, EPlOGLuG00000001278, EPlOGLuG00000001307, EPlOGLuG00000001335, EPlOGLuG00000001534, EPlOGLuG00000001670, EPlOGLuG00000002102, EPlOGLuG00000002296, EPlOGLuG00000002302, EPlOGLuG00000002344, EPlOGLuG00000002378, EPlOGLuG00000002447,
EPlOGLuG00000002542, EPlOGLuG00000002627, EPlOGLuG00000002693, EPlOGLuG00000002742, EPlOGLuG00000002918, EPlOGLuG00000002943, EPlOGLuG00000003003, EPlOGLuG00000003096, EPlOGLuG00000003098, EPlOGLuG00000003136, EPlOGLuG00000003178, EPlOGLuG00000003352, EPlOGLuG00000003420, EPlOGLuG00000003422, EPlOGLuG00000003438, EPlOGLuG00000003444, OGLUM01G00070, OGLUM01G00270, OGLUM01G00660, OGLUM01G01330, OGLUM01G01980, OGLUM01G04440, OGLUM01G04450, OGLUM01G04460, OGLUM01G04850,
OGLUM01G05310, OGLUM01G06930, OGLUM01G06980, OGLUM01G07190, OGLUM01G07820, OGLUM01G09600, OGLUM01G09820, OGLUM01G09890, OGLUM01G10170, OGLUM01G11860, OGLUM01G12150, OGLUM01G12860, OGLUM01G12910, OGLUM01G14860, OGLUM01G16680, OGLUM01G16740, OGLUM01G16850, OGLUM01G17030, OGLUM01G17080, OGLUM01G17190, OGLUM01G17700, OGLUM01G19500, OGLUM01G19520, OGLUM01G20140, OGLUM01G20780,
OGLUM01G21980, OGLUM01G22000, OGLUM01G22330, OGLUM01G23300, OGLUM01G23790, OGLUM01G23960, OGLUM01G24800, OGLUM01G24930, OGLUM01G25480, OGLUM01G26520, OGLUM01G28260, OGLUM01G29970, OGLUM01G30680, OGLUM01G31180, OGLUM01G31240, OGLUM01G31730, OGLUM01G32260, OGLUM01G35240, OGLUM01G35870, OGLUM01G37930, OGLUM01G39630, OGLUM01G39690, OGLUM01G40180, OGLUM01G40720, OGLUM01G40790,
OGLUM01G41720, OGLUM01G42170, OGLUM01G43150, OGLUM01G43320, OGLUM01G43930, OGLUM01G44610, OGLUM01G44810, OGLUM01G45290, OGLUM01G45660, OGLUM01G46240, OGLUM01G46400, OGLUM01G46480, OGLUM01G46600, OGLUM01G48180, OGLUM01G48310, OGLUM01G49560, OGLUM01G49750, OGLUM02G01490, OGLUM02G01830, OGLUM02G02070, OGLUM02G02090, OGLUM02G03540, OGLUM02G03550, OGLUM02G03900, OGLUM02G04040,
OGLUM02G04660, OGLUM02G05610, OGLUM02G05780, OGLUM02G06390, OGLUM02G07650, OGLUM02G08020, OGLUM02G09300, OGLUM02G09380, OGLUM02G10890, OGLUM02G11560, OGLUM02G11790, OGLUM02G13410, OGLUM02G13540, OGLUM02G13800, OGLUM02G14390, OGLUM02G14430, OGLUM02G14610, OGLUM02G15290, OGLUM02G17870, OGLUM02G18590, OGLUM02G19800, OGLUM02G21270, OGLUM02G21430, OGLUM02G22710, OGLUM02G23600,
OGLUM02G23910, OGLUM02G24180, OGLUM02G24980, OGLUM02G25620, OGLUM02G26020, OGLUM02G26180, OGLUM02G26680, OGLUM02G27540, OGLUM02G31000, OGLUM02G31440, OGLUM02G32000, OGLUM02G32350, OGLUM02G32510, OGLUM02G32810, OGLUM02G33430, OGLUM02G33450, OGLUM02G33860, OGLUM02G34580, OGLUM02G34790, OGLUM02G35450, OGLUM02G35920, OGLUM02G36630, OGLUM02G37120, OGLUM02G37620, OGLUM02G37960,
OGLUM02G38350, OGLUM02G38360, OGLUM02G38830, OGLUM02G39230, OGLUM02G39250, OGLUM03G03410, OGLUM03G03570, OGLUM03G05830, OGLUM03G07790, OGLUM03G07950, OGLUM03G11720, OGLUM03G13410, OGLUM03G13700, OGLUM03G14040, OGLUM03G14160, OGLUM03G14180, OGLUM03G14220, OGLUM03G14230, OGLUM03G16180, OGLUM03G16390, OGLUM03G16460, OGLUM03G17120, OGLUM03G17330, OGLUM03G18230, OGLUM03G18520,
OGLUM03G18750, OGLUM03G19750, OGLUM03G19950, OGLUM03G20580, OGLUM03G20990, OGLUM03G21120, OGLUM03G21890, OGLUM03G22010, OGLUM03G22550, OGLUM03G22560, OGLUM03G22830, OGLUM03G23140, OGLUM03G23440, OGLUM03G24350, OGLUM03G24620, OGLUM03G26400, OGLUM03G26510, OGLUM03G26820, OGLUM03G27120, OGLUM03G27280, OGLUM03G27340, OGLUM03G27610, OGLUM03G27970, OGLUM03G28570, OGLUM03G28610,
OGLUM03G29430, OGLUM03G30440, OGLUM03G30730, OGLUM03G30780, OGLUM03G32360, OGLUM03G33230, OGLUM03G33740, OGLUM03G34840, OGLUM03G36910, OGLUM03G37040, OGLUM03G38170, OGLUM03G38770, OGLUM03G39410, OGLUM03G39870, OGLUM03G39990, OGLUM03G41600, OGLUM03G41610, OGLUM04G00170, OGLUM04G00250, OGLUM04G00730, OGLUM04G01060, OGLUM04G01350, OGLUM04G01440, OGLUM04G01540, OGLUM04G02500,
OGLUM04G02600, OGLUM04G02960, OGLUM04G03630, OGLUM04G04360, OGLUM04G04410, OGLUM04G04540, OGLUM04G05010, OGLUM04G06390, OGLUM04G07830, OGLUM04G08290, OGLUM04G08530, OGLUM04G10090, OGLUM04G12140, OGLUM04G13070, OGLUM04G14080, OGLUM04G14250, OGLUM04G14280, OGLUM04G15290, OGLUM04G16650, OGLUM04G16900, OGLUM04G17280, OGLUM04G18070, OGLUM04G21230, OGLUM04G21380, OGLUM04G22150,
OGLUM04G22470, OGLUM04G22530, OGLUM04G24110, OGLUM04G24300, OGLUM04G24520, OGLUM04G25130, OGLUM04G25260, OGLUM04G25340, OGLUM04G25530, OGLUM04G26030, OGLUM04G26800, OGLUM04G27170, OGLUM04G29460, OGLUM04G29900, OGLUM04G29950, OGLUM05G00590, OGLUM05G00670, OGLUM05G00870, OGLUM05G02840, OGLUM05G03230, OGLUM05G03410, OGLUM05G04210, OGLUM05G04810, OGLUM05G05010, OGLUM05G05070,
OGLUM05G05200, OGLUM05G06370, OGLUM05G06400, OGLUM05G06480, OGLUM05G07500, OGLUM05G07510, OGLUM05G08310, OGLUM05G09850, OGLUM05G10210, OGLUM05G10320, OGLUM05G10640, OGLUM05G11520, OGLUM05G11850, OGLUM05G13320, OGLUM05G13730, OGLUM05G14050, OGLUM05G15370, OGLUM05G16460, OGLUM05G21030, OGLUM05G21410, OGLUM05G22410, OGLUM05G23630, OGLUM05G23690, OGLUM05G23810, OGLUM05G24960,
OGLUM05G28380, OGLUM05G28560, OGLUM05G28680, OGLUM05G29120, OGLUM05G29630, OGLUM06G00670, OGLUM06G01040, OGLUM06G02430, OGLUM06G02460, OGLUM06G03590, OGLUM06G03910, OGLUM06G04020, OGLUM06G04310, OGLUM06G05150, OGLUM06G06330, OGLUM06G06930, OGLUM06G09250, OGLUM06G09270, OGLUM06G11860, OGLUM06G12650, OGLUM06G12660, OGLUM06G12750, OGLUM06G12990, OGLUM06G13250, OGLUM06G13790,
OGLUM06G14460, OGLUM06G15910, OGLUM06G17060, OGLUM06G18040, OGLUM06G18500, OGLUM06G20520, OGLUM06G21330, OGLUM06G22650, OGLUM06G23460, OGLUM06G23760, OGLUM06G24690, OGLUM06G24930, OGLUM06G27370, OGLUM06G27620, OGLUM06G29140, OGLUM06G29170, OGLUM07G01700, OGLUM07G01760, OGLUM07G01800, OGLUM07G02090, OGLUM07G03310, OGLUM07G03820, OGLUM07G04230, OGLUM07G04410, OGLUM07G05010,
OGLUM07G06380, OGLUM07G06790, OGLUM07G09160, OGLUM07G09590, OGLUM07G11660, OGLUM07G11980, OGLUM07G14590, OGLUM07G14720, OGLUM07G15020, OGLUM07G16960, OGLUM07G17050, OGLUM07G17720, OGLUM07G17770, OGLUM07G17910, OGLUM07G17940, OGLUM07G18310, OGLUM07G19540, OGLUM07G21080, OGLUM07G22940, OGLUM07G23780, OGLUM07G24280, OGLUM07G25150, OGLUM07G26870, OGLUM07G26990, OGLUM07G27380,
OGLUM08G00110, OGLUM08G01170, OGLUM08G01770, OGLUM08G02110, OGLUM08G02730, OGLUM08G03120, OGLUM08G03470, OGLUM08G04760, OGLUM08G05590, OGLUM08G05990, OGLUM08G06030, OGLUM08G06150, OGLUM08G06250, OGLUM08G07600, OGLUM08G07740, OGLUM08G08340, OGLUM08G08460, OGLUM08G08710, OGLUM08G10120, OGLUM08G10140, OGLUM08G10290, OGLUM08G10640, OGLUM08G11200, OGLUM08G11850, OGLUM08G12880,
OGLUM08G13120, OGLUM08G13570, OGLUM08G14440, OGLUM08G14500, OGLUM08G16040, OGLUM08G16620, OGLUM08G16770, OGLUM08G17210, OGLUM08G17260, OGLUM08G18370, OGLUM08G18500, OGLUM08G19920, OGLUM08G21380, OGLUM08G21460, OGLUM08G22960, OGLUM08G23660, OGLUM08G23940, OGLUM08G24580, OGLUM08G25350, OGLUM09G02000, OGLUM09G02350, OGLUM09G02960, OGLUM09G03510, OGLUM09G03600, OGLUM09G04480,
OGLUM09G05040, OGLUM09G05270, OGLUM09G05810, OGLUM09G06070, OGLUM09G06150, OGLUM09G06810, OGLUM09G07210, OGLUM09G07650, OGLUM09G07780, OGLUM09G07890, OGLUM09G07950, OGLUM09G08670, OGLUM09G09300, OGLUM09G09740, OGLUM09G09890, OGLUM09G11720, OGLUM09G12270, OGLUM09G13310, OGLUM09G13890, OGLUM09G15380, OGLUM09G15800, OGLUM09G16810, OGLUM09G16830, OGLUM09G17190, OGLUM09G18210,
OGLUM09G18780, OGLUM09G19360, OGLUM09G19560, OGLUM10G00770, OGLUM10G01150, OGLUM10G01280, OGLUM10G01710, OGLUM10G01870, OGLUM10G01920, OGLUM10G04010, OGLUM10G05580, OGLUM10G06180, OGLUM10G06640, OGLUM10G07510, OGLUM10G08310, OGLUM10G08340, OGLUM10G08360, OGLUM10G08590, OGLUM10G10090, OGLUM10G11730, OGLUM10G12470, OGLUM10G12610, OGLUM10G12740, OGLUM10G12810, OGLUM10G14490,
OGLUM10G14580, OGLUM10G17820, OGLUM10G18720, OGLUM10G18950, OGLUM10G19200, OGLUM10G19990, OGLUM11G01380, OGLUM11G01910, OGLUM11G02140, OGLUM11G02780, OGLUM11G04020, OGLUM11G04250, OGLUM11G04940, OGLUM11G06630, OGLUM11G07010, OGLUM11G07170, OGLUM11G07200, OGLUM11G08750, OGLUM11G09220, OGLUM11G09570, OGLUM11G09640, OGLUM11G10210, OGLUM11G10270, OGLUM11G10340, OGLUM11G11080,
OGLUM11G11120, OGLUM11G11650, OGLUM11G11780, OGLUM11G11920, OGLUM11G12440, OGLUM11G12530, OGLUM11G12690, OGLUM11G12700, OGLUM11G12840, OGLUM11G14730, OGLUM11G15350, OGLUM11G16430, OGLUM11G16650, OGLUM11G17590, OGLUM11G17610, OGLUM11G17860, OGLUM11G17920, OGLUM11G18650, OGLUM11G19130, OGLUM11G19420, OGLUM11G19500, OGLUM11G19780, OGLUM11G20420, OGLUM11G20620, OGLUM11G21300,
OGLUM11G21390, OGLUM11G22560, OGLUM12G01610, OGLUM12G01800, OGLUM12G04780, OGLUM12G05920, OGLUM12G06150, OGLUM12G06670, OGLUM12G07610, OGLUM12G07970, OGLUM12G08490, OGLUM12G08550, OGLUM12G08730, OGLUM12G08760, OGLUM12G08920, OGLUM12G09700, OGLUM12G09910, OGLUM12G10640, OGLUM12G10790, OGLUM12G11020, OGLUM12G12800, OGLUM12G13430, OGLUM12G14170, OGLUM12G16290, OGLUM12G16730,
OGLUM12G17530, OGLUM12G18030, OGLUM12G18070, OGLUM12G18300, OGLUM12G19600, OGLUM12G19660, OGLUM12G20220, OGLUM12G20950, OGLUM12G21430, OGLUM12G22020
